Protein homeostasis > protein quality control > Hsp60 chaperone system > chaperone (Hsp60)
Davidia involucrata, MapMan bin assignment (PLAZA 5.0)

Identifier: 19.1.7.1
Parent bin: Protein homeostasis > protein quality control > Hsp60 chaperone system

Genes assigned to this bin (9):
Dinv13481, Dinv16574, Dinv19239, Dinv29346, Dinv32697, Dinv37911, Dinv37997, Dinv38295, Dinv43033
